Riboflavin biosynthesis in Proteus columbae

Class: Cofactor biosynthesis. Proteins placed by automatic annotation (unreviewed entries).

Sub-pathway: 2-hydroxy-3-oxobutyl phosphate from D-ribulose 5-phosphate
Step 1 of 1: 3,4-dihydroxy-2-butanone-4-phosphate synthase (EC 4.1.99.12). Genes: ribB (F1325_15210, A0A6I7DC50)
  D-ribulose 5-phosphate = (2S)-2-hydroxy-3-oxobutyl phosphate + formate + H(+) [RHEA:18457]

Sub-pathway: 5-amino-6-(D-ribitylamino)uracil from GTP
Step 1 of 4: GTP cyclohydrolase II (EC 3.5.4.25). Genes: ribA (F1325_08980, A0A6I7D476)
  GTP + 4 H2O = 2,5-diamino-6-hydroxy-4-(5-phosphoribosylamino)-pyrimidine + formate + 2 phosphate + 3 H(+) [RHEA:23704]
Step 2 of 4: diaminohydroxyphosphoribosylaminopyrimidine deaminase (EC 3.5.4.26); 5-amino-6-(5-phosphoribosylamino)uracil reductase (EC 1.1.1.193). Genes: ribD (F1325_03325, A0A6I7CY71)
  2,5-diamino-6-hydroxy-4-(5-phosphoribosylamino)-pyrimidine + H2O + H(+) = 5-amino-6-(5-phospho-D-ribosylamino)uracil + NH4(+) [RHEA:21868]
  5-amino-6-(5-phospho-D-ribitylamino)uracil + NADP(+) = 5-amino-6-(5-phospho-D-ribosylamino)uracil + NADPH + H(+) [RHEA:17845]

Sub-pathway: riboflavin from 2-hydroxy-3-oxobutyl phosphate and 5-amino-6-(D-ribitylamino)uracil
Step 1 of 2: 6,7-dimethyl-8-ribityllumazine synthase (EC 2.5.1.78). Genes: ribE (F1325_03330, A0A6I7D6J4)
  (2S)-2-hydroxy-3-oxobutyl phosphate + 5-amino-6-(D-ribitylamino)uracil = 6,7-dimethyl-8-(1-D-ribityl)lumazine + phosphate + 2 H2O + H(+) [RHEA:26152]
Step 2 of 2: riboflavin synthase (EC 2.5.1.9). Genes: F1325_08590 (A0A6I7D6V9)
  2 6,7-dimethyl-8-(1-D-ribityl)lumazine + H(+) = 5-amino-6-(D-ribitylamino)uracil + riboflavin [RHEA:20772]
